# Ubiquinone and other terpenoid-quinone biosynthesis - Caldisphaera lagunensis
KEGG pathway clg00130
Organism: Caldisphaera lagunensis (Prokaryotes > Archaea > Thermoproteota > Caldisphaera)
Genes are placed on KEGG's reference pathway by orthology. The organism may not use every step.
Class: Metabolism > Metabolism of cofactors and vitamins

[Reactions]
* (1R,6R)-6-Hydroxy-2-succinylcyclohexa-2,4-diene-1-carboxylate => 2-Succinylbenzoate. 2-Succinylbenzoate + H2O <=> (1R,6R)-6-Hydroxy-2-succinylcyclohexa-2,4-diene-1-carboxylate (R04031, EC 4.2.1.113). Catalysed by o-succinylbenzoate synthase: Calag_0592.
* 2-Methoxy-6-all-trans-polyprenyl-1,4-benzoquinol => 5-Methoxy-2-methyl-3-(all-trans-polyprenyl)benzene-1,4-diol. S-Adenosyl-L-methionine + 2-Methoxy-6-all-trans-polyprenyl-1,4-benzoquinol <=> S-Adenosyl-L-homocysteine + 5-Methoxy-2-methyl-3-(all-trans-polyprenyl)benzene-1,4-diol (R09737, EC 2.1.1.201). Catalysed by demethylmenaquinone methyltransferase / 2-methoxy-6-polyprenyl-1,4-benzoquinol methylase: Calag_1418.
* 1,4-Dihydroxy-2-naphthoate + all-trans-Polyprenyl diphosphate => Demethylmenaquinol. all-trans-Polyprenyl diphosphate + 1,4-Dihydroxy-2-naphthoate <=> Demethylmenaquinol + Diphosphate + CO2 (R10757, EC 2.5.1.74). Catalysed by 1,4-dihydroxy-2-naphthoate polyprenyltransferase: Calag_0428, Calag_1290, Calag_0160.
* Demethylmenaquinol => Menaquinol. Demethylmenaquinol + S-Adenosyl-L-methionine <=> Menaquinol + S-Adenosyl-L-homocysteine (R09736, EC 2.1.1.163). Catalysed by demethylmenaquinone methyltransferase / 2-methoxy-6-polyprenyl-1,4-benzoquinol methylase: Calag_1418.
* 4-Hydroxy-3-polyprenylbenzoate => 2-Polyprenylphenol. 2-Polyprenylphenol + CO2 <=> 4-Hydroxy-3-polyprenylbenzoate (R04985, EC 4.1.1.98). Catalysed by 4-hydroxy-3-polyprenylbenzoate decarboxylase: Calag_0158; flavin prenyltransferase: Calag_1042.
* 2-Polyprenyl-6-methoxy-1,4-benzoquinone + S-Adenosyl-L-methionine <=> 2-Polyprenyl-3-methyl-6-methoxy-1,4-benzoquinone + S-Adenosyl-L-homocysteine (R08774). Catalysed by demethylmenaquinone methyltransferase / 2-methoxy-6-polyprenyl-1,4-benzoquinol methylase: Calag_1418.
